# Oxidative phosphorylation - Rana temporaria (common frog)
KEGG pathway rtem00190
Organism: Rana temporaria (common frog) (Eukaryotes > Animals > Amphibians > Anura)
The steps and any description are KEGG's general ones. This genome's genes are matched to them by orthology.
Class: Metabolism > Energy metabolism

[Reactions]
Succinate + Quinone => Fumarate + Hydroquinone. Quinone + Succinate <=> Hydroquinone + Fumarate (R02164, EC 1.3.5.1). Catalysed by succinate dehydrogenase (ubiquinone) iron-sulfur subunit: SDHB (120916203); succinate dehydrogenase (ubiquinone) cytochrome b560 subunit: SDHC (120920180); succinate dehydrogenase (ubiquinone) membrane anchor subunit: SDHD (120915503).
Ubiquinone + NADH + H+ => Ubiquinol + NAD+. Ubiquinone + NADH + H+ + 4 H+ <=> Ubiquinol + NAD+ + 4 H+ (R11945, EC 7.1.1.2). Catalysed by NADH dehydrogenase (ubiquinone) Fe-S protein 1: NDUFS1 (120943762); NADH dehydrogenase (ubiquinone) Fe-S protein 2: NDUFS2 (120920233); NADH dehydrogenase (ubiquinone) Fe-S protein 3: NDUFS3 (120917166); NADH dehydrogenase (ubiquinone) Fe-S protein 7: NDUFS7 (120913455); NADH dehydrogenase (ubiquinone) Fe-S protein 8: NDUFS8 (120909271); NADH dehydrogenase (ubiquinone) flavoprotein 1: NDUFV1 (120909186); NADH dehydrogenase (ubiquinone) flavoprotein 2: NDUFV2 (120940875).
Ubiquinone + Succinate <=> Ubiquinol + Fumarate (R13223, EC 1.3.5.1). Catalysed by succinate dehydrogenase (ubiquinone) iron-sulfur subunit: SDHB.

[Other genes on the map]
120917890: cytochrome b-c1 complex subunit Rieske, mitochondrial [K00411; EC 7.1.1.8]
120939803: ubiquinol-cytochrome c reductase cytochrome c1 subunit [K00413]
120945089: ubiquinol-cytochrome c reductase core subunit 1 [K00414]
120943501: ubiquinol-cytochrome c reductase core subunit 2 [K00415]
120922033: ubiquinol-cytochrome c reductase subunit 6 [K00416]
120941401: ubiquinol-cytochrome c reductase subunit 7 [K00417]
120932320: ubiquinol-cytochrome c reductase subunit 8 [K00418]
120929673: cytochrome b-c1 complex subunit 9-like [K00419]
120942707: ubiquinol-cytochrome c reductase subunit 10 [K00420]
PPA2 (120918209): inorganic pyrophosphatase 2, mitochondrial isoform X1 [K01507; EC 3.6.1.1]
PPA1 (120947200): inorganic pyrophosphatase [K01507; EC 3.6.1.1]
ATP4A (120916253): potassium-transporting ATPase alpha chain 1 [K01542; EC 7.2.2.19]
ATP4B (120926395): potassium-transporting ATPase subunit beta [K01543; EC 7.2.2.19]
ATP12A (120915674): potassium-transporting ATPase alpha chain 2 isoform X1 [K01544; EC 7.2.2.19]
120916471: potassium-transporting ATPase alpha chain 2-like [K01544; EC 7.2.2.19]
ATP5PB (120927070): F-type H+-transporting ATPase subunit b [K02127]
ATP5MC2 (120929340): F-type H+-transporting ATPase subunit c [K02128]
ATP5MC3 (120943986): F-type H+-transporting ATPase subunit c [K02128]
ATP5ME (120912967): F-type H+-transporting ATPase subunit e [K02129]
ATP5MF (120943653): F-type H+-transporting ATPase subunit f [K02130]
120943909: F-type H+-transporting ATPase subunit f [K02130]
ATP5PF (120927865): F-type H+-transporting ATPase subunit 6 [K02131]
120935425: F-type H+-transporting ATPase subunit 6 [K02131]
ATP5F1A (120926400): F-type H+-transporting ATPase subunit alpha [K02132]
ATP5F1B (120929504): ATP synthase subunit beta, mitochondrial [K02133; EC 7.1.2.2]
ATP5F1D (120913699): F-type H+-transporting ATPase subunit delta [K02134]
120925046: F-type H+-transporting ATPase subunit delta [K02134]
ATP5F1E (120919163): F-type H+-transporting ATPase subunit epsilon [K02135]
120926863: F-type H+-transporting ATPase subunit epsilon [K02135]
120935639: F-type H+-transporting ATPase subunit epsilon [K02135]
ATP5F1C (120931686): F-type H+-transporting ATPase subunit gamma [K02136]
ATP5PO (120927914): F-type H+-transporting ATPase subunit O [K02137]
ATP5PD (120918472): F-type H+-transporting ATPase subunit d [K02138]
120945489: F-type H+-transporting ATPase subunit d [K02138]
120913322: F-type H+-transporting ATPase subunit g [K02140]
ATP5MG (120915168): F-type H+-transporting ATPase subunit g [K02140]
ATP6V1H (120940990): V-type proton ATPase subunit H isoform X1 [K02144]
120920858: V-type proton ATPase catalytic subunit A-like [K02145; EC 7.1.2.2]
ATP6V1A (120928065): V-type proton ATPase catalytic subunit A [K02145; EC 7.1.2.2]
120917631: V-type H+-transporting ATPase subunit d [K02146]
ATP6V0D2 (120941258): V-type proton ATPase subunit d 2 [K02146]
ATP6V1B1 (120924554): V-type proton ATPase subunit B, kidney isoform [K02147]
ATP6V1B2 (120933121): V-type proton ATPase subunit B, brain isoform [K02147]
ATP6V1C2 (120936338): V-type proton ATPase subunit C 2 [K02148]
ATP6V1C1 (120941439): V-type proton ATPase subunit C 1 [K02148]
ATP6V1D (120921194): V-type proton ATPase subunit D [K02149]
ATP6V1E1 (120932719): V-type proton ATPase subunit E 1 [K02150]
120916070: V-type H+-transporting ATPase subunit F [K02151]
ATP6V1F (120931617): V-type proton ATPase subunit F [K02151]
ATP6V1G1 (120913188): V-type proton ATPase subunit G 1 [K02152]
ATP6V1G2 (120913259): V-type proton ATPase subunit G 2 [K02152]
ATP6V1G3 (120945590): V-type proton ATPase subunit G 3 [K02152]
ATP6V0E1 (120932276): V-type proton ATPase subunit e 1 [K02153]
120946677: V-type H+-transporting ATPase subunit e [K02153]
TCIRG1 (120909274): V-type proton ATPase 116 kDa subunit a3 [K02154]
ATP6V0A1 (120919045): V-type proton ATPase 116 kDa subunit a1 isoform X1 [K02154]
ATP6V0A4 (120932747): V-type proton ATPase 116 kDa subunit a [K02154]
ATP6V0A2 (120934673): V-type proton ATPase 116 kDa subunit a2 [K02154]
ATP6V0C (120943367): V-type proton ATPase 16 kDa proteolipid subunit [K02155]
120919091: protoheme IX farnesyltransferase, mitochondrial isoform X1 [K02257; EC 2.5.1.141]
COX15 (120946678): cytochrome c oxidase assembly protein COX15 homolog [K02259; EC 1.17.99.9]
120928051: cytochrome c oxidase assembly protein subunit 17 [K02260]
120917842: cytochrome c oxidase subunit 4 isoform 1, mitochondrial [K02263]
120931477: cytochrome c oxidase subunit 5a [K02264]
120947135: cytochrome c oxidase subunit 5b [K02265]
120916298: cytochrome c oxidase subunit 6b [K02267]
120910339: cytochrome c oxidase subunit 6C-like [K02268]
120921904: cytochrome c oxidase subunit 7b [K02271]
120930603: cytochrome c oxidase subunit 7c [K02272]
ATP6V0B (120946149): V-type proton ATPase 21 kDa proteolipid subunit [K03661]
ATP6AP1 (120913928): V-type proton ATPase subunit S1 [K03662]
120931843: V-type H+-transporting ATPase S1 subunit [K03662]
NDUFS4 (120928236): NADH dehydrogenase (ubiquinone) Fe-S protein 4 [K03937]
NDUFS5 (120926796): NADH dehydrogenase (ubiquinone) Fe-S protein 5 [K03938]
NDUFS6 (120940542): NADH dehydrogenase (ubiquinone) Fe-S protein 6 [K03939]
NDUFV3 (120921672): NADH dehydrogenase (ubiquinone) flavoprotein 3 [K03944]
NDUFA1 (120913701): NADH dehydrogenase (ubiquinone) 1 alpha subcomplex subunit 1 [K03945]
120928534: NADH dehydrogenase (ubiquinone) 1 alpha subcomplex subunit 1 [K03945]
120924935: NADH dehydrogenase (ubiquinone) 1 alpha subcomplex subunit 2 [K03946]
NDUFA2 (120932463): NADH dehydrogenase (ubiquinone) 1 alpha subcomplex subunit 2 [K03946]
NDUFA3 (120916570): NADH dehydrogenase (ubiquinone) 1 alpha subcomplex subunit 3 [K03947]
120916302: NADH dehydrogenase (ubiquinone) 1 alpha subcomplex subunit 4 [K03948]
NDUFA5 (120931841): NADH dehydrogenase (ubiquinone) 1 alpha subcomplex subunit 5 [K03949]
NDUFA6 (120945536): NADH dehydrogenase (ubiquinone) 1 alpha subcomplex subunit 6 [K03950]
120925060: NADH dehydrogenase [ubiquinone] 1 alpha subcomplex subunit 7-like [K03951]
NDUFA8 (120913074): NADH dehydrogenase (ubiquinone) 1 alpha subcomplex subunit 8 [K03952]
NDUFA9 (120932622): NADH dehydrogenase (ubiquinone) 1 alpha subcomplex subunit 9 [K03953]
120939672: NADH dehydrogenase (ubiquinone) 1 alpha subcomplex subunit 9 [K03953]
NDUFA10 (120943910): NADH dehydrogenase (ubiquinone) 1 alpha subcomplex subunit 10 [K03954]
NDUFAB1 (120943302): NADH dehydrogenase (ubiquinone) 1 alpha/beta subcomplex 1, acyl-carrier protein [K03955]
NDUFA11 (120916417): NADH dehydrogenase (ubiquinone) 1 alpha subcomplex subunit 11 [K03956]
NDUFB1 (120921032): NADH dehydrogenase (ubiquinone) 1 beta subcomplex subunit 1 [K03957]
NDUFB2 (120932894): NADH dehydrogenase (ubiquinone) 1 beta subcomplex subunit 2 [K03958]
NDUFB3 (120943727): NADH dehydrogenase (ubiquinone) 1 beta subcomplex subunit 3 [K03959]
NDUFB4 (120928099): NADH dehydrogenase (ubiquinone) 1 beta subcomplex subunit 4 [K03960]
NDUFB5 (120936782): NADH dehydrogenase (ubiquinone) 1 beta subcomplex subunit 5 [K03961]
NDUFB6 (120945854): NADH dehydrogenase (ubiquinone) 1 beta subcomplex subunit 6 [K03962]
NDUFB7 (120916776): NADH dehydrogenase (ubiquinone) 1 beta subcomplex subunit 7 [K03963]
NDUFB8 (120947210): NADH dehydrogenase (ubiquinone) 1 beta subcomplex subunit 8 [K03964]
NDUFB9 (120941513): NADH dehydrogenase (ubiquinone) 1 beta subcomplex subunit 9 [K03965]
NDUFB10 (120943264): NADH dehydrogenase (ubiquinone) 1 beta subcomplex subunit 10 [K03966]
120928887: NADH dehydrogenase (ubiquinone) 1 subunit C2 [K03968]
120940189: cytochrome c [K08738]
120943966: cytochrome c [K08738]
120935299: NADH dehydrogenase [ubiquinone] 1 beta subcomplex subunit 11, mitochondrial-like [K11351]
NDUFA12 (120932034): NADH dehydrogenase (ubiquinone) 1 alpha subcomplex subunit 12 [K11352]
NDUFA13 (120908996): NADH dehydrogenase (ubiquinone) 1 alpha subcomplex subunit 13 [K11353]
120928441: NADH dehydrogenase (ubiquinone) 1 alpha subcomplex subunit 13 [K11353]
LHPP (120946714): phospholysine phosphohistidine inorganic pyrophosphate phosphatase [K11725; EC 3.6.1.1, 3.1.3.-]

[Modules complete in this genome]
NADH dehydrogenase (ubiquinone) Fe-S protein/flavoprotein complex, mitochondria (M00143)
NADH dehydrogenase (ubiquinone) 1 alpha subcomplex (M00146)
V-type ATPase, eukaryotes (M00160)
